RNA processing > pre-mRNA splicing > spliceosome assembly and disassembly > Intron-Lariat Spliceosome (ILS) complex > component ILP1
Selaginella moellendorffii, MapMan bin assignment (PLAZA 5.0)

Identifier: 16.2.7.3.1
Parent bin: RNA processing > pre-mRNA splicing > spliceosome assembly and disassembly > Intron-Lariat Spliceosome (ILS) complex

Genes assigned to this bin (1):
- SMO259G0010
